Phosphatidylethanolamine biosynthesis in Streptomyces antnestii

Class: Phospholipid metabolism. Proteins placed by automatic annotation (unreviewed entries).

Sub-pathway: phosphatidylethanolamine from CDP-diacylglycerol
Step 2 of 2: phosphatidylserine decarboxylase (EC 4.1.1.65). Genes: psd (EOT10_02355, A0A437Q2P8)
  a 1,2-diacyl-sn-glycero-3-phospho-L-serine + H(+) = a 1,2-diacyl-sn-glycero-3-phosphoethanolamine + CO2 [RHEA:20828]
